Fatty acids biosynthesis in Tepidiforma bonchosmolovskayae 3753O

Genome GCF_008838325.1 (Chloroflexota); 13 of 15 orthologous groups present.

- AccA, Acetyl-CoA carboxylase alpha subunit (COG0825; EC 6.4.1.2): Tbon_RS01835 (WP_158066026.1, 597 aa)
  hydrogencarbonate + acetyl-CoA + ATP = malonyl-CoA + ADP + phosphate + H(+)
- AccB, Biotin carboxyl carrier protein (COG0511): Tbon_RS12830 (WP_158068063.1, 172 aa)
- AccD, Acetyl-CoA carboxylase beta subunit (COG0777; EC 6.4.1.2): Tbon_RS01835 (WP_158066026.1, 597 aa)
  hydrogencarbonate + acetyl-CoA + ATP = malonyl-CoA + ADP + phosphate + H(+)
- FabD, Malonyl CoA-acyl carrier protein transacylase (COG0331; EC 2.3.1.39): Tbon_RS01785 (WP_225734671.1, 303 aa), Tbon_RS11340 (WP_158067810.1, 329 aa)
  holo-[ACP] + malonyl-CoA = malonyl-[ACP] + CoA
- FabG, 3-oxoacyl-[acyl-carrier-protein] reductase (COG1028; EC 1.1.1.100): Tbon_RS00725 (WP_158065837.1, 283 aa), Tbon_RS00955 (WP_158065874.1, 272 aa), Tbon_RS01310 (WP_158065937.1, 259 aa), Tbon_RS01455 (WP_158065961.1, 258 aa), Tbon_RS01480 (WP_158065966.1, 256 aa), Tbon_RS01750 (WP_158066013.1, 254 aa), Tbon_RS01790 (WP_158066019.1, 249 aa), Tbon_RS02570 (WP_158066156.1, 325 aa), Tbon_RS02645 (WP_225734684.1, 275 aa), Tbon_RS02975 (WP_158066228.1, 266 aa), Tbon_RS03675 (WP_158066356.1, 305 aa), Tbon_RS03830 (WP_158066386.1, 251 aa), Tbon_RS04375 (WP_158066486.1, 275 aa), Tbon_RS04570 (WP_158066521.1, 259 aa), Tbon_RS04955 (WP_158066593.1, 249 aa), Tbon_RS05570 (WP_225734717.1, 249 aa), Tbon_RS06405 (WP_158066858.1, 290 aa), Tbon_RS07670 (WP_158067093.1, 252 aa), Tbon_RS07680 (WP_158067095.1, 261 aa), Tbon_RS07720 (WP_192497831.1, 254 aa), Tbon_RS07760 (WP_158067120.1, 271 aa), Tbon_RS08740 (WP_158067346.1, 194 aa), Tbon_RS08840 (WP_158067364.1, 258 aa), Tbon_RS08845 (WP_158067365.1, 316 aa), Tbon_RS08885 (WP_158067371.1, 257 aa), Tbon_RS09065 (WP_158067404.1, 255 aa), Tbon_RS10495 (WP_158067658.1, 299 aa), Tbon_RS11195 (WP_158067784.1, 309 aa), Tbon_RS11955 (WP_158067915.1, 280 aa), Tbon_RS11960 (WP_158067916.1, 263 aa), Tbon_RS13620 (WP_158068203.1, 325 aa), Tbon_RS14190 (WP_225734569.1, 248 aa)
  a (3R)-hydroxyacyl-[ACP] + NADP(+) = a 3-oxoacyl-[ACP] + NADPH + H(+)
- FabA, 3-hydroxymyristoyl/3-hydroxydecanoyl-[acyl carrier protein] dehydratase (COG0764; EC 4.2.1.59): Tbon_RS12720 (WP_225734641.1, 146 aa)
  a (3R)-hydroxyacyl-[ACP] = a (2E)-enoyl-[ACP] + H2O
- FabI, Enoyl-[acyl-carrier-protein] reductase (COG0623; EC 1.3.1.9): Tbon_RS05100 (WP_098502544.1, 261 aa)
  a 2,3-saturated acyl-[ACP] + NAD(+) = a (2E)-enoyl-[ACP] + NADH + H(+)
- FabB, 3-oxoacyl-[acyl-carrier-protein] synthase (COG0304; EC 2.3.1.41): Tbon_RS05525 (WP_158066695.1, 327 aa), Tbon_RS07240 (WP_158067012.1, 419 aa), Tbon_RS10325 (WP_158067626.1, 422 aa), Tbon_RS11330 (WP_158067808.1, 412 aa), Tbon_RS11335 (WP_158067809.1, 412 aa)
  a fatty acyl-[ACP] + malonyl-[ACP] + H(+) = a 3-oxoacyl-[ACP] + holo-[ACP] + CO2
- PaaJ, Acetyl-CoA acetyltransferase (COG0183; EC 2.3.1.9): Tbon_RS02720 (WP_158066182.1, 398 aa), Tbon_RS03885 (WP_158066397.1, 394 aa), Tbon_RS05300 (WP_192498175.1, 434 aa), Tbon_RS05515 (WP_158066693.1, 391 aa), Tbon_RS06760 (WP_158066925.1, 391 aa), Tbon_RS09615 (WP_158067501.1, 402 aa), Tbon_RS10730 (WP_158067700.1, 382 aa), Tbon_RS11385 (WP_158067818.1, 393 aa), Tbon_RS12910 (WP_158068075.1, 397 aa), Tbon_RS13315 (WP_158068147.1, 395 aa)
  2 acetyl-CoA = acetoacetyl-CoA + CoA
- FadB, 3-hydroxyacyl-CoA dehydrogenase (COG1250; EC 1.1.1.35): Tbon_RS06890 (WP_192497809.1, 250 aa), Tbon_RS13415 (WP_158068166.1, 286 aa)
  a (3S)-3-hydroxyacyl-CoA + NAD(+) = a 3-oxoacyl-CoA + NADH + H(+)
- CaiD, Enoyl-CoA hydratase/carnithine racemase (COG1024; EC 4.2.1.17;EC 4.2.1.149): Tbon_RS00085 (WP_225734651.1, 270 aa), Tbon_RS00390 (WP_158065780.1, 262 aa), Tbon_RS01580 (WP_158065985.1, 267 aa), Tbon_RS01715 (WP_225734669.1, 257 aa), Tbon_RS02065 (WP_158066067.1, 263 aa), Tbon_RS02085 (WP_158066070.1, 262 aa), Tbon_RS02365 (WP_158066123.1, 277 aa), Tbon_RS03705 (WP_158066361.1, 254 aa), Tbon_RS03835 (WP_158066387.1, 265 aa), Tbon_RS04130 (WP_158066442.1, 268 aa), Tbon_RS04385 (WP_225734705.1, 276 aa), Tbon_RS04550 (WP_158066518.1, 260 aa), Tbon_RS04580 (WP_158066523.1, 277 aa), Tbon_RS04655 (WP_192498146.1, 283 aa), Tbon_RS04830 (WP_225734744.1, 252 aa), Tbon_RS05040 (WP_158066609.1, 299 aa), Tbon_RS05340 (WP_158066661.1, 299 aa), Tbon_RS05880 (WP_158066760.1, 264 aa), Tbon_RS06205 (WP_158066820.1, 267 aa), Tbon_RS06390 (WP_192498201.1, 265 aa), Tbon_RS06410 (WP_158066859.1, 260 aa), Tbon_RS07175 (WP_225734567.1, 256 aa), Tbon_RS07420 (WP_158067047.1, 292 aa), Tbon_RS08105 (WP_192497841.1, 210 aa), Tbon_RS08120 (WP_158067224.1, 226 aa), Tbon_RS08405 (WP_158067279.1, 286 aa), Tbon_RS08510 (WP_158067300.1, 269 aa), Tbon_RS08730 (WP_158067344.1, 300 aa), Tbon_RS09280 (WP_158067444.1, 263 aa), Tbon_RS11755 (WP_158067881.1, 259 aa), Tbon_RS12205 (WP_192497967.1, 269 aa), Tbon_RS12575 (WP_158068022.1, 265 aa), Tbon_RS13610 (WP_158068201.1, 280 aa)
  (1) a 4-saturated-(3S)-3-hydroxyacyl-CoA = a (3E)-enoyl-CoA + H2O. (2) a (3S)-3-hydroxyacyl-CoA = a (2E)-enoyl-CoA + H2O; (R)-carnitinyl-CoA = crotonobetainyl-CoA + H2O
- CaiA, Acyl-CoA dehydrogenase (COG1960; EC 1.3.99.-): Tbon_RS00280 (WP_158065760.1, 369 aa), Tbon_RS00425 (WP_098503863.1, 386 aa), Tbon_RS01755 (WP_158066014.1, 410 aa), Tbon_RS02410 (WP_158066132.1, 394 aa), Tbon_RS02955 (WP_158066224.1, 406 aa), Tbon_RS03040 (WP_158066241.1, 393 aa), Tbon_RS04110 (WP_158066439.1, 389 aa), Tbon_RS05050 (WP_192498164.1, 378 aa), Tbon_RS05075 (WP_158066616.1, 387 aa), Tbon_RS05400 (WP_158066671.1, 391 aa), Tbon_RS05795 (WP_158066746.1, 413 aa), Tbon_RS06565 (WP_192498208.1, 400 aa), Tbon_RS07660 (WP_158067091.1, 389 aa), Tbon_RS08205 (WP_192497843.1, 392 aa), Tbon_RS08605 (WP_192497850.1, 396 aa), Tbon_RS08640 (WP_158067326.1, 379 aa), Tbon_RS09110 (WP_158067411.1, 579 aa), Tbon_RS09660 (WP_225734593.1, 413 aa), Tbon_RS10345 (WP_158067629.1, 394 aa), Tbon_RS11150 (WP_158067776.1, 383 aa), Tbon_RS11590 (WP_098504286.1, 390 aa), Tbon_RS11745 (WP_158067879.1, 382 aa), Tbon_RS11800 (WP_158067889.1, 390 aa), Tbon_RS12050 (WP_158067931.1, 393 aa), Tbon_RS12580 (WP_158068023.1, 389 aa), Tbon_RS13085 (WP_158068104.1, 388 aa), Tbon_RS13305 (WP_158068145.1, 419 aa)
- AcpP, Acyl carrier protein (COG0236): Tbon_RS00415 (WP_158065785.1, 816 aa), Tbon_RS01800 (WP_098503631.1, 86 aa), Tbon_RS11325 (WP_158067807.1, 83 aa)
Not found in this genome: AccC (COG0439), FabH (COG0332)
